L-ascorbate biosynthesis in Streptomyces griseoflavus Tu4000

Class: Cofactor biosynthesis. Proteins placed by automatic annotation (unreviewed entries).

Other members. Genes: SSRG_01465 (D9XSJ3)
